Biosynthesis of various other secondary metabolites - Streptomyces genisteinicus
KEGG pathway sgj00997
Organism: Streptomyces genisteinicus (Prokaryotes > Bacteria > Actinomycetota > Streptomyces)
The steps and any description are KEGG's general ones. This genome's genes are matched to them by orthology.
Class: Metabolism > Biosynthesis of other secondary metabolites

Reactions:
* gamma-L-Glutamyl-L-propargylglycine => L-gamma-Glutamyl-(3R)-L-beta-ethynylserine. gamma-L-Glutamyl-L-propargylglycine + 2-Oxoglutarate + Oxygen <=> L-gamma-Glutamyl-(3R)-L-beta-ethynylserine + Succinate + CO2 (R12411, EC 1.14.11.-). Catalysed by L-gamma-glutamyl-L-propargylglycine hydroxylase: IAG43_25495.
* L-Lysine => N6-Hydroxy-L-lysine. L-Lysine + Oxygen + NADPH + H+ <=> N6-Hydroxy-L-lysine + NADP+ + H2O (R00448, EC 1.14.13.59). Catalysed by lysine N6-hydroxylase: IAG43_25475, IAG43_07425, IAG43_11120.
